One subsystem of EMBL GEMs Devosia enhydra ATCC 23634, a genome-scale metabolic model of Devosia enhydra ATCC 23634: 14 reactions and 11 genes.
The model file names no subsystems; reactions are grouped by the subsystem or pathway that their identifiers have in BiGG, VMH, KEGG or MetaCyc, so a group may be only a fragment of its pathway.

- Acetyl-CoA + L-Homoserine <-> Coenzyme A + O Acetyl L homoserine in the cytosol. Homoserine O trans acetylase (EC 2.3.1.31), encoded by WP_072338831.1.
- Hydrogen sulfide + O Acetyl L homoserine -> Acetate + H+ + L-Homocysteine in the cytosol. O acetylhomoserine  thiol  lyase (EC 2.5.1.49), encoded by WP_072345347.1.
- S-Adenosyl-L-homocysteine + H2O <-> Adenosine + L-Homocysteine in the cytosol. Adenosylhomocysteinase (EC 3.3.1.1), encoded by WP_072346140.1.
- 5-Methyltetrahydrofolate + L-Homocysteine -> H+ + L-Methionine + 5,6,7,8-Tetrahydrofolate in the cytosol. Methionine synthase (EC 2.1.1.13), encoded by WP_072339324.1.
- ATP + H2O + L-Methionine -> S-Adenosyl-L-methionine + Phosphate + Diphosphate in the cytosol. Methionine adenosyltransferase (EC 2.5.1.6), encoded by WP_072344628.1.
- S-Adenosyl-L-methionine + Cytosine <-> S-Adenosyl-L-homocysteine + H+ + 5-Methylcytosine in the cytosol. Cytosine 5 methyltransferase (EC 2.1.1.37), no gene assigned.
- Hydrogen peroxide + L-Methionine -> H2O + L-Methionine Sulfoxide in the cytosol. Methionine oxidation (spontaneous), spontaneous (no gene).
- L-Methionine Sulfoxide + Reduced thioredoxin -> H2O + L-Methionine + Oxidized thioredoxin in the cytosol. L-methionine-S-oxide reductase (EC 1.8.4.14), encoded by (WP_072341860.1 and WP_072341931.1) or (WP_072341931.1 and WP_072343906.1).
- Hydrogen peroxide + L-Methionine -> H2O + L-methionine-R-sulfoxide in the cytosol. Methionine oxidation 2 (spontaneous), spontaneous (no gene).
- L-methionine-R-sulfoxide + Reduced thioredoxin -> H2O + L-Methionine + Oxidized thioredoxin in the cytosol. L-methionine-R-sulfoxide reductase (EC 1.8.4.14), encoded by WP_072345942.1 or (WP_072341860.1 and WP_072345942.1) or (WP_072341860.1 and WP_072346931.1) or (WP_072343906.1 and WP_072345942.1) or (WP_072343906.1 and WP_072346931.1).
- 5-Methyltetrahydrofolate + L-Homocysteine -> L-Methionine + 5,6,7,8-Tetrahydrofolate in the cytosol. METS (EC 2.1.1.13), encoded by WP_072339324.1.
- L-Homoserine + Succinyl-CoA -> Coenzyme A + O-Succinyl-L-homoserine in the cytosol. Homoserine O-succinyltransferase (EC 2.3.1.46), encoded by WP_072338831.1.
- L-Cysteine + O-Succinyl-L-homoserine -> L-Cystathionine + H+ + Succinate in the cytosol. O-succinylhomoserine lyase (L-cysteine) (EC 2.5.1.48), no gene assigned.
- L-Cystathionine + H2O -> L-Homocysteine + Ammonium + Pyruvate in the cytosol. Cystathionine b-lyase (EC 4.4.1.8), encoded by WP_072339705.1.

Subsystem: Methionine Metabolism